Organism: Sediminihaliea albiluteola. Proteins placed by automatic annotation (unreviewed entries).

Member: glycine hydroxymethyltransferase (EC 2.1.2.1). Genes: glyA (H2508_00315, A0A7W2YI09)
  (6R)-5,10-methylene-5,6,7,8-tetrahydrofolate + glycine + H2O = (6S)-5,6,7,8-tetrahydrofolate + L-serine [RHEA:15481]
Member: methylenetetrahydrofolate reductase (NADH) (EC 1.5.1.54); methylenetetrahydrofolate reductase [NAD(P)H] (EC 1.5.1.20). Genes: metF (H2508_10565, A0A7W2TX36)
  (6S)-5-methyl-5,6,7,8-tetrahydrofolate + NAD(+) = (6R)-5,10-methylene-5,6,7,8-tetrahydrofolate + NADH + H(+) [RHEA:19821]
Member: methylenetetrahydrofolate dehydrogenase (NADP(+)) (EC 1.5.1.5); methenyltetrahydrofolate cyclohydrolase (EC 3.5.4.9). Genes: folD (H2508_02980, A0A7W2TUB3)
  (6R)-5,10-methylene-5,6,7,8-tetrahydrofolate + NADP(+) = (6R)-5,10-methenyltetrahydrofolate + NADPH [RHEA:22812]
  (6R)-5,10-methenyltetrahydrofolate + H2O = (6R)-10-formyltetrahydrofolate + H(+) [RHEA:23700]

Pathway: tetrahydrofolate interconversion (one-carbon metabolism) in Sediminihaliea albiluteola.
